Target: CHDH
Organism: Homo sapiens
Evidence: text mining, prediction, high-throughput screens or automatic expansion of pathway diagrams; not curated as such by hand
Identifier: Q8NE62
Protein name: Choline dehydrogenase, mitochondrial

Text-mined or predicted regulation:
Transcription factors without a cited paper, each regulates transcription of CHDH: CEBPA, CTCF, E2F1, EGR1, HNF4A, STAT1, TFAP2C, ZNF263 [PAZAR, DoRothEA confidence D]; ESR2, ETV4, HBP1, HHEX [ReMap, DoRothEA confidence D]; FOXA1 [ARACNe-GTEx, PAZAR, DoRothEA confidence D]; TAF1 [ENCODE-proximal]

Intercellular roles and location: intracellular